# Novobiocin biosynthesis - Listeria marthii
KEGG pathway lmar00401
Organism: Listeria marthii (Prokaryotes > Bacteria > Bacilli > Listeria)
Genes are placed on KEGG's reference pathway by orthology. The organism may not use every step.
Class: Metabolism > Biosynthesis of other secondary metabolites

[Reactions]
L-Tyrosine <=> 3-(4-Hydroxyphenyl)pyruvate. L-Tyrosine + 2-Oxoglutarate <=> 3-(4-Hydroxyphenyl)pyruvate + L-Glutamate (R00734, EC 2.6.1.1, 2.6.1.9). Catalysed by aspartate aminotransferase: LAX80_009325; histidinol-phosphate aminotransferase: hisC (LAX80_009465).
Prephenate => 3-(4-Hydroxyphenyl)pyruvate. Prephenate + NAD+ <=> 3-(4-Hydroxyphenyl)pyruvate + CO2 + NADH + H+ (R01728, EC 1.3.1.12). Catalysed by prephenate dehydrogenase: LAX80_009460.
